Organism: Paraburkholderia bryophila. Proteins placed by automatic annotation (unreviewed entries).

Member: tRNA (guanine(46)-N(7))-methyltransferase (EC 2.1.1.33). Genes: trmB (GGD40_003398, A0A7Y9WN15)
  guanosine(46) in tRNA + S-adenosyl-L-methionine = N(7)-methylguanosine(46) in tRNA + S-adenosyl-L-homocysteine [RHEA:42708]

Pathway: N(7)-methylguanine-tRNA biosynthesis (trna modification) in Paraburkholderia bryophila.
